Glycolysis / Gluconeogenesis - Metabacillus hrfriensis
KEGG pathway mhrf00010
Organism: Metabacillus hrfriensis (Prokaryotes > Bacteria > Bacilli > Metabacillus)
The steps and any description are KEGG's general ones. This genome's genes are matched to them by orthology.
Only part of this genome's gene assignments is listed here.
Class: Metabolism > Carbohydrate metabolism

## Gluconeogenesis, oxaloacetate => fructose-6P (module M00003, complete in this genome)
(1) Oxaloacetate => Phosphoenolpyruvate. ATP + Oxaloacetate <=> ADP + Phosphoenolpyruvate + CO2 (R00341, EC 4.1.1.49). Catalysed by phosphoenolpyruvate carboxykinase (ATP): pckA (QLQ22_19835).
(2) Phosphoenolpyruvate <=> 2-Phospho-D-glycerate. 2-Phospho-D-glycerate <=> Phosphoenolpyruvate + H2O (R00658, EC 4.2.1.11). Catalysed by enolase 1/2/3: eno (QLQ22_22760).
(3) 2-Phospho-D-glycerate <=> 3-Phospho-D-glycerate (R01518, EC 5.4.2.12). Catalysed by 2,3-bisphosphoglycerate-independent phosphoglycerate mutase: gpmI (QLQ22_22765).
(4) 3-Phospho-D-glycerate <=> 3-Phospho-D-glyceroyl phosphate. Reaction R01512.
(5) 3-Phospho-D-glyceroyl phosphate <=> D-Glyceraldehyde 3-phosphate. D-Glyceraldehyde 3-phosphate + Orthophosphate + NAD+ <=> 3-Phospho-D-glyceroyl phosphate + NADH + H+ (R01061, EC 1.2.1.12). Catalysed by glyceraldehyde 3-phosphate dehydrogenase (phosphorylating): gap (QLQ22_22780).
(6) D-Glyceraldehyde 3-phosphate <=> Glycerone phosphate (R01015, EC 5.3.1.1). Catalysed by triosephosphate isomerase (TIM): tpiA (QLQ22_22770).
(7) Glycerone phosphate + D-Glyceraldehyde 3-phosphate <=> D-Fructose 1,6-bisphosphate. Reaction R01068.
(8) D-Fructose 1,6-bisphosphate => D-Fructose 6-phosphate. D-Fructose 1,6-bisphosphate + H2O <=> D-Fructose 6-phosphate + Orthophosphate (R00762, EC 3.1.3.11). Catalysed by fructose-1,6-bisphosphatase II: glpX (QLQ22_24070).

## Glycolysis (Embden-Meyerhof pathway), glucose => pyruvate (module M00001, complete in this genome)
(1) alpha-D-Glucose => alpha-D-Glucose 6-phosphate. Reaction R01786 or R02189 or R09085.
(2) alpha-D-Glucose 6-phosphate <=> D-Fructose 6-phosphate. Reaction R13199.
(3) D-Fructose 6-phosphate => D-Fructose 1,6-bisphosphate. ATP + D-Fructose 6-phosphate <=> ADP + D-Fructose 1,6-bisphosphate (R00756, EC 2.7.1.11). Catalysed by 6-phosphofructokinase 1: pfkA (QLQ22_19165).
(4) D-Fructose 1,6-bisphosphate <=> Glycerone phosphate + D-Glyceraldehyde 3-phosphate. Reaction R01068.
(5) Glycerone phosphate <=> D-Glyceraldehyde 3-phosphate. Reaction R01015 (tpiA), as in step 6 of module M00003.
(6) D-Glyceraldehyde 3-phosphate <=> 3-Phospho-D-glyceroyl phosphate. Reaction R01061 (gap), as in step 5 of module M00003.
(7) 3-Phospho-D-glyceroyl phosphate <=> 3-Phospho-D-glycerate. Reaction R01512.
(8) 3-Phospho-D-glycerate <=> 2-Phospho-D-glycerate. Reaction R01518 (gpmI), as in step 3 of module M00003.
(9) 2-Phospho-D-glycerate <=> Phosphoenolpyruvate. Reaction R00658 (eno), as in step 2 of module M00003.
(10) Phosphoenolpyruvate => Pyruvate. ATP + Pyruvate <=> ADP + Phosphoenolpyruvate (R00200, EC 2.7.1.40). Catalysed by pyruvate kinase: pyk (QLQ22_19160).

## Further reactions
- Pyruvate + Thiamin diphosphate => 2-(alpha-Hydroxyethyl)thiamine diphosphate. Pyruvate + Thiamin diphosphate <=> 2-(alpha-Hydroxyethyl)thiamine diphosphate + CO2 (R00014, EC 1.2.4.1). Catalysed by pyruvate dehydrogenase E1 component subunit alpha: pdhA (QLQ22_10020).
- 2-(alpha-Hydroxyethyl)thiamine diphosphate + Enzyme N6-(lipoyl)lysine <=> [Dihydrolipoyllysine-residue acetyltransferase] S-acetyldihydrolipoyllysine + Thiamin diphosphate (R03270, EC 1.2.4.1). Catalysed by pyruvate dehydrogenase E1 component subunit alpha: pdhA.
- Enzyme N6-(dihydrolipoyl)lysine <=> Enzyme N6-(lipoyl)lysine. Enzyme N6-(dihydrolipoyl)lysine + NAD+ <=> Enzyme N6-(lipoyl)lysine + NADH + H+ (R07618, EC 1.8.1.4). Catalysed by dihydrolipoyl dehydrogenase: lpdA (QLQ22_10035), lpdA (QLQ22_17390).
- Acetate => Acetyl-CoA. ATP + Acetate + CoA <=> AMP + Diphosphate + Acetyl-CoA (R00235, EC 6.2.1.1). Catalysed by acetyl-CoA synthetase: QLQ22_19370, acsA (QLQ22_19520).
- Acetaldehyde <=> Acetate. Acetaldehyde + NAD+ + H2O <=> Acetate + NADH + H+ (R00710, EC 1.2.1.3). Catalysed by aldehyde dehydrogenase (NAD+): QLQ22_01205.
- D-Glucose 1-phosphate <=> alpha-D-Glucose 6-phosphate (R00959, EC 5.4.2.2). Catalysed by phosphoglucomutase: QLQ22_04070.
- D-Glucose => alpha-D-Glucose 6-phosphate. Protein N(pi)-phospho-L-histidine + D-Glucose <=> Protein histidine + alpha-D-Glucose 6-phosphate (R02738, EC 2.7.1.199). Catalysed by sugar PTS system EIIA component: QLQ22_16360; maltose/glucose PTS system EIICB component: malX (QLQ22_20385); glucose PTS system EIICBA or EIICB component: ptsG (QLQ22_09430).
- Salicin => Salicin 6-phosphate. Protein N(pi)-phospho-L-histidine + Salicin <=> Protein histidine + Salicin 6-phosphate (R04394, EC 2.7.1.-). Catalysed by sugar PTS system EIIA component: QLQ22_16360.
- Arbutin => Arbutin 6-phosphate. Protein N(pi)-phospho-L-histidine + Arbutin <=> Protein histidine + Arbutin 6-phosphate (R05132, EC 2.7.1.-). Catalysed by sugar PTS system EIIA component: QLQ22_16360.

## Modules complete in this genome
- Glycolysis, core module involving three-carbon compounds (M00002)
- Gluconeogenesis, oxaloacetate => fructose-6P (M00003)
- Glycolysis (Embden-Meyerhof pathway), glucose => pyruvate (M00001)
